Organism: Malus domestica
Source: MapMan bin assignment (PLAZA 5.0)

Genes assigned to this bin (1):
- MD07G1057400

MapMan bin: Cell cycle organisation > mitosis and meiosis > meiotic recombination > meiotic crossover > RTR Holliday junction dissolution complex > helicase component RecQ4A
Identifier: 13.3.5.5.3.1
Parent bin: Cell cycle organisation > mitosis and meiosis > meiotic recombination > meiotic crossover > RTR Holliday junction dissolution complex
